Clusters of the STRING functional association network
Organism: Candida tropicalis MYA-3404

De novo UMP biosynthetic process, and O2/CO2 exchange in erythrocytes: CTRG_00200, CTRG_00927, CTRG_02175, CTRG_02190, CTRG_03386, CTRG_03823, CTRG_05343, CTRG_05984, CTRG_06090, CTRG_06165
Pyrimidine biosynthesis, and Purine nucleobase transport: CTRG_00927, CTRG_02175, CTRG_03823, CTRG_06090, CTRG_06165
Riboflavin metabolic process, and Adenosine to inosine editing: CTRG_00797, CTRG_00799, CTRG_01242, CTRG_01384, CTRG_03519, CTRG_03565, CTRG_04009, CTRG_04556, CTRG_04943, CTRG_05120, CTRG_05358, CTRG_06136
Riboflavin metabolic process: CTRG_00799, CTRG_03519, CTRG_04556, CTRG_05120, CTRG_06136
Mixed, incl. Pyridine-containing compound catabolic process, and Bul1-like: CTRG_00815, CTRG_03291, CTRG_04484, CTRG_05031, CTRG_05943
Adenosine to inosine editing, and HD domain: CTRG_00797, CTRG_01242, CTRG_01384, CTRG_04009, CTRG_04943
Nicotinate and nicotinamide metabolism: CTRG_00387, CTRG_00859, CTRG_01044, CTRG_01223, CTRG_01244, CTRG_01682, CTRG_02806, CTRG_02249, CTRG_03601, CTRG_03983, CTRG_04132, CTRG_04462, CTRG_04673, CTRG_05150, CTRG_05154, CTRG_05386, CTRG_06044
Nucleotidase activity, and Pyridine-containing compound catabolic process: CTRG_02806, CTRG_03601, CTRG_03983, CTRG_04132, CTRG_04462, CTRG_06044
NAD-dependent histone deacetylase activity, and Pyridine nucleotide salvage: CTRG_00859, CTRG_01044, CTRG_01223, CTRG_01244, CTRG_02249
Mixed, incl. Cytosine transport, and Pyrimidine-containing compound salvage: CTRG_00234, CTRG_00460, EFM7, CTRG_02059, CTRG_01507, CTRG_02689, CTRG_02927
Mixed, incl. Thiamine metabolism, and Vitamin B6 metabolism: CTRG_00218, CTRG_00420, CTRG_00724, CTRG_00890, CTRG_00898, CTRG_00902, CTRG_01185, CTRG_01338, CTRG_01399, CTRG_01674, THI4, CTRG_02560, CTRG_02862, CTRG_03175, CTRG_03190, CTRG_03217, CTRG_03230, CTRG_03247, RBK1, CTRG_03336, CTRG_03361, CTRG_04153, CTRG_04277, CTRG_03889, CTRG_04582, CTRG_04626, CTRG_04627, CTRG_04787, CTRG_04978, CTRG_05210, CTRG_05248, CTRG_05355, CTRG_05597, CTRG_05641, CTRG_05917, CTRG_05918, CTRG_05919, CTRG_06075
Mixed, incl. Vitamin B6 metabolism, and Thiamine metabolic process: CTRG_00218, CTRG_00420, CTRG_01399, CTRG_01674, THI4, CTRG_02862, RBK1, CTRG_03361, CTRG_04153, CTRG_04277, CTRG_04582, CTRG_04626, CTRG_04627, CTRG_04787, CTRG_04978, CTRG_05210, CTRG_05248, CTRG_05597, CTRG_05641, CTRG_05917, CTRG_05918, CTRG_05919
Vitamin B6 metabolism, and Ribose-phosphate pyrophosphokinase: CTRG_00218, CTRG_00420, CTRG_01399, CTRG_01674, THI4, CTRG_02862, RBK1, CTRG_03361, CTRG_04277, CTRG_04626, CTRG_04627, CTRG_05210, CTRG_05248, CTRG_05641, CTRG_05917
Vitamin B6 metabolism: CTRG_00420, CTRG_02862, CTRG_04277, CTRG_04626, CTRG_04627, CTRG_05210
Ribose-phosphate pyrophosphokinase, and D-ribose metabolic process: CTRG_00218, CTRG_01399, CTRG_01674, RBK1, CTRG_05248, CTRG_05641
TenA_E protein, and Carbohydrate kinase PfkB: CTRG_04582, CTRG_04787, CTRG_05597, CTRG_05918, CTRG_05919
Thiamine metabolism, and Folic acid biosynthetic process: CTRG_00724, CTRG_00890, CTRG_00898, CTRG_00902, CTRG_01185, CTRG_01338, CTRG_02560, CTRG_03175, CTRG_03190, CTRG_03217, CTRG_03230, CTRG_03247, CTRG_03336, CTRG_03889, CTRG_05355, CTRG_06075
Thiamine metabolism: CTRG_00724, CTRG_00890, CTRG_00898, CTRG_00902, CTRG_01185, CTRG_02560, CTRG_03175, CTRG_03190, CTRG_03217, CTRG_03247, CTRG_03336
Thiamine metabolism: CTRG_00902, CTRG_01185, CTRG_02560, CTRG_03247, CTRG_03336
Folic acid biosynthetic process, and Alkaline phosphatase: CTRG_01338, CTRG_03230, CTRG_03889, CTRG_05355, CTRG_06075
Coenzyme A biosynthetic process, and Pantothenate biosynthetic process: CTRG_00841, CTRG_00985, CTRG_02091, CTRG_02770, CTRG_02452, CTRG_04309, CTRG_05037, CTRG_05660, CTRG_06121, CTRG_06122
Coenzyme A biosynthetic process: CTRG_00985, CTRG_02091, CTRG_02770, CTRG_02452, CTRG_06121
Taurine and hypotaurine metabolism, and Nitrilotriacetate monooxygenase component A/pristinamycin IIA synthase subunit A: CTRG_02908, CTRG_02202, CTRG_05449, CTRG_05732, CTRG_05906
Formate metabolic process, and Aldo/keto reductase family: CTRG_02055, CTRG_01884, CTRG_02838, CTRG_02839, CTRG_04425, CTRG_04683, CTRG_04744, CTRG_05318, CTRG_05319, CTRG_05616, CTRG_05617, CTRG_05931
Aldo/keto reductase family, and Maltose catabolic process: CTRG_02055, CTRG_01884, CTRG_04425, CTRG_04744, CTRG_05616, CTRG_05931
Steroid biosynthetic process, and Cytochrome P450, E-class, CYP52, fungi: CTRG_00166, CTRG_00198, CTRG_00230, NCP1, CTRG_00525, CTRG_00908, CTRG_00974, CTRG_01016, CTRG_01060, CTRG_01061, CTRG_01211, CTRG_01247, CTRG_01248, CTRG_01279, CTRG_01301, CTRG_01395, CTRG_01606, CTRG_01858, CTRG_01869, CTRG_02725, CTRG_02339, CTRG_02396, CTRG_03114, CTRG_03115, CTRG_03314, CTRG_03414, CTRG_03510, CTRG_03511, CTRG_03653, CTRG_04041, CTRG_04135, CTRG_04280, CTRG_04347, CTRG_04378, CTRG_04480, CTRG_04959, CTRG_04983, CTRG_05283, CTRG_05483, CTRG_05501, CTRG_05529, CTRG_05530, CTRG_05629, CTRG_05631, COQ2, CTRG_05936, CTRG_05972, CTRG_06139
Steroid biosynthetic process, and Cytochrome P450, E-class, CYP52, fungi: CTRG_00166, CTRG_00198, CTRG_00230, NCP1, CTRG_00525, CTRG_00908, CTRG_00974, CTRG_01016, CTRG_01060, CTRG_01061, CTRG_01211, CTRG_01248, CTRG_01301, CTRG_01395, CTRG_01606, CTRG_01858, CTRG_01869, CTRG_02725, CTRG_02339, CTRG_02396, CTRG_03114, CTRG_03115, CTRG_03414, CTRG_03510, CTRG_03511, CTRG_03653, CTRG_04041, CTRG_04280, CTRG_04347, CTRG_04378, CTRG_04480, CTRG_04959, CTRG_04983, CTRG_05283, CTRG_05483, CTRG_05501, CTRG_05529, CTRG_05530, COQ2, CTRG_05936, CTRG_05972, CTRG_06139
Steroid biosynthetic process, and Isoprenoid biosynthetic process: CTRG_00166, CTRG_00198, CTRG_00230, NCP1, CTRG_00525, CTRG_00908, CTRG_00974, CTRG_01016, CTRG_01060, CTRG_01061, CTRG_01301, CTRG_01395, CTRG_01606, CTRG_01858, CTRG_01869, CTRG_02725, CTRG_02339, CTRG_02396, CTRG_03115, CTRG_03414, CTRG_03510, CTRG_03511, CTRG_03653, CTRG_04041, CTRG_04280, CTRG_04347, CTRG_04378, CTRG_04480, CTRG_04983, CTRG_05283, CTRG_05483, CTRG_05501, CTRG_05529, CTRG_05530, COQ2, CTRG_05936, CTRG_06139
Ergosterol biosynthetic process, and Cytochrome P450, E-class, group II: CTRG_00198, CTRG_00230, NCP1, CTRG_00525, CTRG_00908, CTRG_00974, CTRG_01060, CTRG_01061, CTRG_01301, CTRG_01395, CTRG_01858, CTRG_01869, CTRG_02725, CTRG_02396, CTRG_03115, CTRG_03414, CTRG_03653, CTRG_04041, CTRG_04347, CTRG_04378, CTRG_04480, CTRG_04983, CTRG_05283, CTRG_05483, CTRG_05501, CTRG_05936
Ergosterol biosynthetic process: CTRG_00198, CTRG_00230, CTRG_00525, CTRG_00908, CTRG_00974, CTRG_01301, CTRG_01395, CTRG_01858, CTRG_01869, CTRG_02396, CTRG_03414, CTRG_03653, CTRG_04041, CTRG_04347, CTRG_04378, CTRG_04480, CTRG_04983, CTRG_05283, CTRG_05483, CTRG_05501, CTRG_05936
Steroid biosynthesis: CTRG_00198, CTRG_00908, CTRG_00974, CTRG_01301, CTRG_01395, CTRG_01858, CTRG_01869, CTRG_02396, CTRG_03653, CTRG_04041, CTRG_04378, CTRG_04480, CTRG_04983, CTRG_05283, CTRG_05483, CTRG_05501
Steroid biosynthesis: CTRG_00198, CTRG_00908, CTRG_00974, CTRG_01301, CTRG_01395, CTRG_01858, CTRG_01869, CTRG_04041, CTRG_05283, CTRG_05483
Steroid biosynthesis: CTRG_00908, CTRG_00974, CTRG_01869, CTRG_04041, CTRG_05283
ERG2/sigma1 receptor-like, and Sterol desaturase activity: CTRG_02396, CTRG_03653, CTRG_04378, CTRG_04480, CTRG_04983, CTRG_05501
Ubiquitin mediated proteolysis, and Neddylation: CTRG_00017, CTRG_00080, CTRG_00340, CTRG_00344, CTRG_00453, CTRG_00474, SRR1, CTRG_00845, CTRG_00964, CTRG_01046, CTRG_01929, CTRG_01077, CTRG_01307, CTRG_01365, CTRG_01379, CTRG_01745, CTRG_02458, CTRG_02460, CTRG_02468, CTRG_02555, CTRG_02627, CTRG_02677, CTRG_02706, CTRG_02759, CTRG_02790, CTRG_02864, CTRG_02993, CTRG_03033, CTRG_02143, CTRG_02419, CTRG_02424, CTRG_03118, CTRG_03271, CTRG_03346, CTRG_03549, CTRG_04163, CTRG_04267, CTRG_03742, CTRG_04413, CTRG_04497, CTRG_04589, CTRG_04773, CTRG_04836, CTRG_04866, CTRG_05171, CTRG_05196, CTRG_05243, CTRG_05270, CTRG_05593, CTRG_05622, CTRG_05683, CTRG_05684, CTRG_05715, CTRG_05864, CTRG_06022, CTRG_06192
Isoprenoid biosynthetic process: CTRG_00166, CTRG_01016, CTRG_01606, CTRG_02339, CTRG_03510, CTRG_03511, CTRG_04280, CTRG_05529, CTRG_05530, COQ2, CTRG_06139
Polyprenyl synthetase, and Isopentenyl diphosphate metabolic process: CTRG_00166, CTRG_01016, CTRG_01606, CTRG_04280, CTRG_05529, COQ2
Mixed, incl. Ubiquitin conjugating enzyme activity, and IRAK2 mediated activation of TAK1 complex: CTRG_00017, CTRG_00344, SRR1, CTRG_00964, CTRG_01929, CTRG_01365, CTRG_01379, CTRG_01745, CTRG_02458, CTRG_02627, CTRG_02706, CTRG_02759, CTRG_02864, CTRG_02419, CTRG_03271, CTRG_03549, CTRG_03742, CTRG_04589, CTRG_04836, CTRG_05171, CTRG_05196, CTRG_05243, CTRG_05270, CTRG_05622, CTRG_05715, CTRG_05864
Lactate metabolic process, and Methylglyoxal reductase (NADPH-dependent) activity: CTRG_01920, CTRG_01343, CTRG_01769, CTRG_01788, CTRG_01886, CTRG_01889, CTRG_02543, CTRG_02583, CTRG_02436, CTRG_03633, CTRG_03635, CTRG_04310, CTRG_04364, CTRG_05097, CTRG_05402, CTRG_05879
Methylglyoxal catabolic process: CTRG_01769, CTRG_01889, CTRG_02543, CTRG_02436, CTRG_04310
